Pathway: Butanoate metabolism - Microbacterium testaceum
KEGG pathway mts00650
Organism: Microbacterium testaceum (Prokaryotes > Bacteria > Actinomycetota > Microbacterium)
Projected from a reference pathway through KEGG orthologs, so not all of it need apply to this organism.
Class: Metabolism > Carbohydrate metabolism

[GABA (gamma-Aminobutyrate) shunt (module M00027, complete in this genome)]
Step 1: L-Glutamate => 4-Aminobutanoate. L-Glutamate <=> 4-Aminobutanoate + CO2 (R00261, EC 4.1.1.15). Catalysed by glutamate decarboxylase: MTES_1922.
Step 2: 4-Aminobutanoate <=> Succinate semialdehyde. 4-Aminobutanoate + 2-Oxoglutarate <=> Succinate semialdehyde + L-Glutamate (R01648, EC 2.6.1.19). Catalysed by 4-aminobutyrate aminotransferase / (S)-3-amino-2-methylpropionate transaminase / 5-aminovalerate transaminase: gabT (MTES_2457).
Step 3: Succinate semialdehyde => Succinate. Succinate semialdehyde + NAD+ + H2O <=> Succinate + NADH + H+ (R00713, EC 1.2.1.16). Catalysed by succinate-semialdehyde dehydrogenase / glutarate-semialdehyde dehydrogenase: gabD (MTES_0648), MTES_2461. Alternatively: Succinate semialdehyde + NADP+ + H2O <=> Succinate + NADPH + H+ (R00714, EC 1.2.1.16, 1.2.1.79). Catalysed by succinate-semialdehyde dehydrogenase / glutarate-semialdehyde dehydrogenase: gabD, MTES_2461.

[Further reactions]
  Acetyl-CoA <=> Acetoacetyl-CoA. 2 Acetyl-CoA <=> CoA + Acetoacetyl-CoA (R00238, EC 2.3.1.9). Catalysed by acetyl-CoA C-acetyltransferase: MTES_1930, yhfS (MTES_1943), MTES_3189.
  Acetoacetate <=> (R)-3-Hydroxybutanoate. (R)-3-Hydroxybutanoate + NAD+ <=> Acetoacetate + NADH + H+ (R01361, EC 1.1.1.30). Catalysed by 3-hydroxybutyrate dehydrogenase: bdhA (MTES_1551).
  Acetoacetate <=> Acetoacetyl-CoA. Succinyl-CoA + Acetoacetate <=> Succinate + Acetoacetyl-CoA (R00410, EC 2.8.3.5). Catalysed by 3-oxoacid CoA-transferase subunit A: MTES_3187; 3-oxoacid CoA-transferase subunit B: MTES_3188.
  Succinate <=> Fumarate. Quinone + Succinate <=> Hydroquinone + Fumarate (R02164, EC 1.3.5.1). Catalysed by succinate dehydrogenase flavoprotein subunit: sdhA (MTES_0626); succinate dehydrogenase iron-sulfur subunit: sdhB (MTES_0627); succinate dehydrogenase cytochrome b subunit: MTES_0624; succinate dehydrogenase membrane anchor subunit: sdhD (MTES_0625).
  Pyruvate => (S)-2-Acetolactate. (S)-2-Acetolactate + CO2 <=> 2 Pyruvate (R00226, EC 2.2.1.6). Catalysed by acetolactate synthase I/II/III large subunit: MTES_0672, ilvB (MTES_3194); acetolactate synthase I/III small subunit: ilvH (MTES_3195).
  (S)-2-Acetolactate => (R)-Acetoin. (S)-2-Acetolactate <=> (R)-Acetoin + CO2 (R02948, EC 4.1.1.5). Catalysed by acetolactate decarboxylase: MTES_2822.
  (R)-Acetoin <=> (R,R)-Butane-2,3-diol. (R,R)-Butane-2,3-diol + NAD+ <=> (R)-Acetoin + NADH + H+ (R02946, EC 1.1.1.4). Catalysed by (R,R)-butanediol dehydrogenase / meso-butanediol dehydrogenase / diacetyl reductase: MTES_2568.
  Diacetyl => (R)-Acetoin. (R)-Acetoin + NAD+ <=> Diacetyl + NADH + H+ (R02855, EC 1.1.1.303). Catalysed by (R,R)-butanediol dehydrogenase / meso-butanediol dehydrogenase / diacetyl reductase: MTES_2568.
  Crotonoyl-CoA <=> (S)-3-Hydroxybutanoyl-CoA. (S)-3-Hydroxybutanoyl-CoA <=> Crotonoyl-CoA + H2O (R03026, EC 4.2.1.17). Catalysed by enoyl-CoA hydratase: echA8_1 (MTES_1935).
  (S)-3-Hydroxybutanoyl-CoA <=> Acetoacetyl-CoA. (S)-3-Hydroxybutanoyl-CoA + NADP+ <=> Acetoacetyl-CoA + NADPH + H+ (R01976, EC 1.1.1.157). Catalysed by 3-hydroxybutyryl-CoA dehydrogenase: MTES_2783.
  meso-2,3-Butanediol <=> (S)-Acetoin. meso-2,3-Butanediol + NAD+ <=> (S)-Acetoin + NADH + H+ (R10504, EC 1.1.1.-). Catalysed by (R,R)-butanediol dehydrogenase / meso-butanediol dehydrogenase / diacetyl reductase: MTES_2568.

[Modules complete in this genome]
  GABA (gamma-Aminobutyrate) shunt (M00027)
